Organism: Gimesia alba. Proteins placed by automatic annotation (unreviewed entries).

Sub-pathway: L-valine from pyruvate
Step 1 of 4: acetolactate synthase (EC 2.2.1.6). Genes: ilvH (Pan241w_30650, A0A517RGI3), ilvG (Pan241w_57120, A0A517RNX5)
  2 pyruvate + H(+) = (2S)-2-acetolactate + CO2 [RHEA:25249]
Step 2 of 4: ketol-acid reductoisomerase (NADP(+)) (EC 1.1.1.86); ketol-acid reductoisomerase [NAD(P)(+)] (EC 1.1.1.383). Genes: ilvC (Pan241w_30660, A0A517RGG7)
  (2R)-2,3-dihydroxy-3-methylbutanoate + NADP(+) = (2S)-2-acetolactate + NADPH + H(+) [RHEA:22068]
  (2R,3R)-2,3-dihydroxy-3-methylpentanoate + NADP(+) = (S)-2-ethyl-2-hydroxy-3-oxobutanoate + NADPH + H(+) [RHEA:13493]
Step 3 of 4: dihydroxy-acid dehydratase (EC 4.2.1.9). Genes: ilvD_2 (Pan241w_55250, A0A517RNE9)
  (2R,3R)-2,3-dihydroxy-3-methylpentanoate = (S)-3-methyl-2-oxopentanoate + H2O [RHEA:27694]
  (2R)-2,3-dihydroxy-3-methylbutanoate = 3-methyl-2-oxobutanoate + H2O [RHEA:24809]
Step 4 of 4: branched-chain-amino-acid transaminase (EC 2.6.1.42). Genes: ilvE_1 (Pan241w_02670, A0A517R8N3)
  L-isoleucine + 2-oxoglutarate = (S)-3-methyl-2-oxopentanoate + L-glutamate [RHEA:24801]
  L-leucine + 2-oxoglutarate = 4-methyl-2-oxopentanoate + L-glutamate [RHEA:18321]
  L-valine + 2-oxoglutarate = 3-methyl-2-oxobutanoate + L-glutamate [RHEA:24813]

Pathway: L-valine biosynthesis (amino-acid biosynthesis) in Gimesia alba.
